# Carbon fixation pathways in prokaryotes - Candidatus Thiodictyon syntrophicum
KEGG pathway tsy00720
Organism: Candidatus Thiodictyon syntrophicum (Prokaryotes > Bacteria > other Gammaproteobacteria > Thiodictyon)
Projected from a reference pathway through KEGG orthologs, so not all of it need apply to this organism.
Only part of this genome's gene assignments is listed here.
Class: Metabolism > Energy metabolism

Phosphate acetyltransferase-acetate kinase pathway, acetyl-CoA => acetate (module M00579, complete in this genome)
Step 1: Acetyl-CoA <=> Acetyl phosphate. Acetyl-CoA + Orthophosphate <=> CoA + Acetyl phosphate (R00230, EC 2.3.1.8). Catalysed by phosphate acetyltransferase: THSYN_06205, THSYN_30760; phosphate acetyltransferase: THSYN_13145, THSYN_29635.
Step 2: Acetyl phosphate <=> Acetate. ATP + Acetate <=> ADP + Acetyl phosphate (R00315, EC 2.7.2.1). Catalysed by acetate kinase: THSYN_06210, THSYN_30765.

Reductive citrate cycle (Arnon-Buchanan cycle) (module M00173, partly present)
Step 1: Acetyl-CoA => Pyruvate. 2 Reduced ferredoxin + Acetyl-CoA + CO2 + 2 H+ <=> 2 Oxidized ferredoxin + Pyruvate + CoA (R01196, EC 1.2.7.1). Catalysed by pyruvate ferredoxin oxidoreductase alpha subunit: porA (THSYN_07080); pyruvate ferredoxin oxidoreductase beta subunit: THSYN_07085; pyruvate ferredoxin oxidoreductase gamma subunit: THSYN_07075; pyruvate-ferredoxin/flavodoxin oxidoreductase: THSYN_04340. Alternatively: Pyruvate + CoA + Oxidized flavodoxin <=> Acetyl-CoA + CO2 + Reduced flavodoxin (R10866, EC 1.2.8.1). Catalysed by pyruvate-ferredoxin/flavodoxin oxidoreductase: THSYN_04340.
Step 2: Pyruvate => Phosphoenolpyruvate. ATP + Pyruvate + Orthophosphate <=> AMP + Phosphoenolpyruvate + Diphosphate (R00206, EC 2.7.9.1). Catalysed by pyruvate, orthophosphate dikinase: THSYN_04510.
Step 3: Phosphoenolpyruvate => Oxaloacetate. Orthophosphate + Oxaloacetate <=> H2O + Phosphoenolpyruvate + CO2 (R00345, EC 4.1.1.31). Catalysed by phosphoenolpyruvate carboxylase: THSYN_24020.
Alternative to steps 2-3: Pyruvate => Oxaloacetate. ATP + Pyruvate + HCO3- <=> ADP + Orthophosphate + Oxaloacetate (R00344, EC 6.4.1.1). Catalysed by pyruvate carboxylase subunit A: THSYN_19970; pyruvate carboxylase subunit B: THSYN_19975.
Step 4: Oxaloacetate => (S)-Malate. (S)-Malate + NAD+ <=> Oxaloacetate + NADH + H+ (R00342, EC 1.1.1.37). Catalysed by malate dehydrogenase: THSYN_10310.
Step 5: (S)-Malate <=> Fumarate. (S)-Malate <=> Fumarate + H2O (R01082, EC 4.2.1.2). Catalysed by fumarate hydratase, class I: THSYN_24360.
Step 6: Fumarate <=> Succinate. Quinone + Succinate <=> Hydroquinone + Fumarate (R02164, EC 1.3.5.1). Catalysed by succinate dehydrogenase flavoprotein subunit: THSYN_07520; succinate dehydrogenase iron-sulfur subunit: sdhB (THSYN_07515); succinate dehydrogenase cytochrome b subunit: THSYN_07530; succinate dehydrogenase membrane anchor subunit: THSYN_07525.
Step 7: Succinate => Succinyl-CoA. ATP + Succinate + CoA <=> ADP + Orthophosphate + Succinyl-CoA (R00405, EC 6.2.1.5). Catalysed by succinyl-CoA synthetase alpha subunit: THSYN_00880; succinyl-CoA synthetase beta subunit: THSYN_00885.
Step 8: Succinyl-CoA => 2-Oxoglutarate. Reaction R01197.
Step 9: 2-Oxoglutarate => Isocitrate. Isocitrate + NADP+ <=> 2-Oxoglutarate + CO2 + NADPH + H+ (R00267, EC 1.1.1.42). Catalysed by isocitrate dehydrogenase: THSYN_03915.
Step 10: Isocitrate => cis-Aconitate. Isocitrate <=> cis-Aconitate + H2O (R01900, EC 4.2.1.3). Catalysed by aconitate hydratase 2 / 2-methylisocitrate dehydratase: THSYN_10410.
Step 11: cis-Aconitate => Citrate. Citrate <=> cis-Aconitate + H2O (R01325, EC 4.2.1.3). Catalysed by aconitate hydratase 2 / 2-methylisocitrate dehydratase: THSYN_10410.
Step 12: Citrate => (3S)-Citryl-CoA. Reaction R01322.
Step 13: (3S)-Citryl-CoA => Oxaloacetate + Acetyl-CoA. Reaction R00354.

Further reactions
Acetyl-CoA => Malonyl-CoA. ATP + Acetyl-CoA + HCO3- <=> ADP + Orthophosphate + Malonyl-CoA (R00742, EC 6.4.1.2). Catalysed by acetyl-CoA carboxylase, biotin carboxylase subunit: THSYN_28630; acetyl-CoA carboxylase carboxyl transferase subunit alpha: THSYN_08485; acetyl-CoA carboxylase carboxyl transferase subunit beta: THSYN_10830; acetyl-CoA carboxylase biotin carboxyl carrier protein: THSYN_28625.
(R)-Methylmalonyl-CoA <=> Succinyl-CoA (R00833, EC 5.4.99.2). Catalysed by methylmalonyl-CoA mutase: THSYN_12315.
Acetoacetyl-CoA => Acetyl-CoA. 2 Acetyl-CoA <=> CoA + Acetoacetyl-CoA (R00238, EC 2.3.1.9). Catalysed by acetyl-CoA C-acetyltransferase: THSYN_06770.
10-Formyltetrahydrofolate => 5,10-Methenyltetrahydrofolate. 5,10-Methenyltetrahydrofolate + H2O <=> 10-Formyltetrahydrofolate + H+ (R01655, EC 3.5.4.9). Catalysed by methylenetetrahydrofolate dehydrogenase (NADP+) / methenyltetrahydrofolate cyclohydrolase: THSYN_26940.
5,10-Methenyltetrahydrofolate => 5,10-Methylenetetrahydrofolate. 5,10-Methylenetetrahydrofolate + NADP+ <=> 5,10-Methenyltetrahydrofolate + NADPH (R01220, EC 1.5.1.5). Catalysed by methylenetetrahydrofolate dehydrogenase (NADP+) / methenyltetrahydrofolate cyclohydrolase: THSYN_26940.
5,10-Methylenetetrahydrofolate => 5-Methyltetrahydrofolate. 5-Methyltetrahydrofolate + NAD+ <=> 5,10-Methylenetetrahydrofolate + NADH + H+ (R07168, EC 1.5.1.54). Catalysed by methylenetetrahydrofolate reductase (NADH): THSYN_04795.
Acetate => Acetyl-CoA. ATP + Acetate + CoA <=> AMP + Diphosphate + Acetyl-CoA (R00235, EC 6.2.1.1). Catalysed by acetyl-CoA synthetase: THSYN_27905.

Modules complete in this genome
Phosphate acetyltransferase-acetate kinase pathway, acetyl-CoA => acetate (M00579)
